Organism: Rhodococcus ruber BKS 20-38. Proteins placed by automatic annotation (unreviewed entries).

Sub-pathway: AMP from ADP
Step 1 of 1: adenylate kinase (EC 2.7.4.3). Genes: adk (G352_20023, M2ZGK5)
  AMP + ATP = 2 ADP [RHEA:12973]

Sub-pathway: AMP from adenine
Step 1 of 1: adenine phosphoribosyltransferase (EC 2.4.2.7). Genes: apt (G352_07128, M3A095)
  AMP + diphosphate = 5-phospho-alpha-D-ribose 1-diphosphate + adenine [RHEA:16609]

Pathway: AMP biosynthesis via salvage pathway (purine metabolism) in Rhodococcus ruber BKS 20-38.
